Organism: Odoribacter splanchnicus DSM 20712. Proteins placed by automatic annotation (unreviewed entries).

Other members. Genes: Odosp_3101 (F9Z7P8)

Pathway: purine nucleoside salvage (purine metabolism) in Odoribacter splanchnicus DSM 20712.
